Two-component system - Providencia huaxiensis
KEGG pathway prq02020
Organism: Providencia huaxiensis (Prokaryotes > Bacteria > Enterobacteria > Providencia)
Genes are placed on KEGG's reference pathway by orthology. The organism may not use every step.
Class: Environmental Information Processing > Signal transduction

Interactions and regulation (reference wiring, genes placed by orthology):
* Orthophosphate is linked to phoR (relation type not given).
* phoR activates phoB by phosphorylation.
* phoB induces expression of phoA.
* Nitrate/Nitrite is linked to narX (relation type not given).
* narX activates narL by phosphorylation.
* narL represses expression of frdA, CYG50_19470 [frdB], frdC and frdD.
* narL induces expression of CYG50_18835 [narG], narH, narJ, narI, fdnG and fdxH.
* Magnesium cation is linked to phoQ (relation type not given).
* phoQ activates phoP by phosphorylation.
* Polymyxin B is linked to phoQ (relation type not given).
* Potassium cation is linked to envZ (relation type not given).
* envZ activates ompR by phosphorylation.
* ompR induces expression of CYG50_04440 [ompF]/CYG50_09320 [ompF].
* D-Glucose 6-phosphate is linked to CYG50_01565 [uhpC]/CYG50_01930 [uhpC] (relation type not given).
* L-Fucose is linked to CYG50_01935 [fusK] (relation type not given).
* CYG50_01935 [fusK] activates CYG50_01940 [fusR] by phosphorylation.
* CYG50_04025 [narP] induces expression of fdnG and fdxH.
* cpxA activates cpxR by phosphorylation.
* D-Glucose is linked to the complex of rcsC + rcsF (relation type not given).
* The complex of rcsC + rcsF activates rcsD by phosphorylation.
* rcsD activates rcsB by phosphorylation.
* Copper is linked to CYG50_12350 [cusS] (relation type not given).
* CYG50_12350 [cusS] activates CYG50_12345 [cusR] by phosphorylation.
* CYG50_12345 [cusR] induces expression of CYG50_12340 [cusC], CYG50_12335 [cusF], CYG50_12330 [cusB] and CYG50_12325 [cusA].
* baeS activates baeR by phosphorylation.
* baeR represses expression of CYG50_03865 [mdtA], CYG50_03860 [mdtB] and mdtC.
* CYG50_21900 [evgS]/CYG50_21905 [evgS] activates CYG50_21910 [evgA] by phosphorylation.
* Trimethylamine N-oxide is linked to torS (relation type not given).
* torS activates torR by phosphorylation.
* torR induces expression of torC, torA and torD.
* L-Noradrenaline/L-Adrenaline activates qseC.
* qseC activates CYG50_18035 [qseB] by phosphorylation.
* CYG50_18035 [qseB] induces expression of CYG50_08475 [fliC], CYG50_08460 [fliA], motA, flhD/CYG50_12585 [flhD] and flhC/CYG50_01395 [flhC]/CYG50_12590 [flhC].
* Potassium cation activates kdbD.
* kdbD activates kdpE by phosphorylation.
* kdpE induces expression of kdpA, kdpB, kdpC and kdpF.
* Ubiquinone/Menaquinone/2-Demethylmenaquinone inhibits arcB.
* arcB activates arcA by phosphorylation.
* CYG50_02540 [tctE] activates tctD by phosphorylation.
* tctD induces expression of CYG50_02520 [tctA], CYG50_02525 [tctB] and CYG50_02530 [tctC].
* glnD activates glnB.
* glnB activates CYG50_14740 [glnL].
* CYG50_14740 [glnL] activates CYG50_14745 [glnG] by phosphorylation.
* CYG50_14745 [glnG] induces expression of CYG50_14735 [glnA].
* Nitrogen is linked to CYG50_14740 [glnL] (relation type not given).
* L-Noradrenaline/L-Adrenaline is linked to qseC (relation type not given).
* qseC indirectly activates CYG50_01945 [glrK].
* CYG50_01945 [glrK] activates the complex of glrR + rpoN by phosphorylation.
* The complex of cheA + CYG50_20380 [aer] group (CYG50_20380 [aer], CYG50_03725 [tsr], CYG50_08810 [tsr], CYG50_10795 [tar], CYG50_08805 [tap], CYG50_00780 [mcp], CYG50_19700 [mcp]) + cheW activates cheY and CYG50_08795 [cheB] by phosphorylation.
* CYG50_08795 [cheB] inhibits CYG50_20380 [aer] group by demethylation.
* CYG50_08800 [cheR] activates CYG50_20380 [aer] group by methylation.
* Citrate is linked to dpiB (relation type not given).
* dpiB activates dpiA by phosphorylation.
* dpiA induces expression of citC, citD, citE, citF, citX and citG.
* Tetrathionate is linked to CYG50_09025 [ttrS]/CYG50_18745 [ttrS] (relation type not given).
* CYG50_09025 [ttrS]/CYG50_18745 [ttrS] activates CYG50_09030 [ttrR]/CYG50_18750 [ttrR] by phosphorylation.
* CYG50_09030 [ttrR]/CYG50_18750 [ttrR] induces expression of ttrA, ttrB and ttrC.
* Pyruvate activates CYG50_18255 [btsS].
* CYG50_18255 [btsS] activates yehT by phosphorylation.
* yehT induces expression of CYG50_21260 [btsT].
* flgM inhibits CYG50_08460 [fliA].

Genes:
* phoR (CYG50_12120): phosphate regulon sensor histidine kinase PhoR [K07636; EC 2.7.13.3]
* phoB (CYG50_12125): phosphate regulon transcriptional regulatory protein PhoB [K07657]
* phoA (CYG50_13035): alkaline phosphatase [K01077; EC 3.1.3.1]
* pstS (CYG50_14900): phosphate ABC transporter substrate-binding protein PstS [K02040]
* phoQ (CYG50_03365): two-component system sensor histidine kinase PhoQ [K07637; EC 2.7.13.3]
* phoP (CYG50_03370): two-component system response regulator PhoP [K07660]
* envZ (CYG50_14905): two-component system sensor histidine kinase EnvZ [K07638; EC 2.7.13.3]
* ompR (CYG50_14910): two-component system response regulator OmpR [K07659]
* CYG50_04440: porin [K09476]
* CYG50_09320: porin [K09476]
* cpxA (CYG50_16720): envelope stress sensor histidine kinase CpxA [K07640; EC 2.7.13.3]
* cpxR (CYG50_16725): envelope stress response regulator transcription factor CpxR [K07662]
* baeS (CYG50_03850): two-component system sensor histidine kinase BaeS [K07642; EC 2.7.13.3]
* baeR (CYG50_03845): two-component system response regulator BaeR [K07664]
* CYG50_03865: MdtA/MuxA family multidrug efflux RND transporter periplasmic adaptor subunit [K07799]
* CYG50_03860: MdtB/MuxB family multidrug efflux RND transporter permease subunit [K07788]
* mdtC (CYG50_03855): multidrug efflux RND transporter permease subunit MdtC [K07789]
* arnB (CYG50_07560): UDP-4-amino-4-deoxy-L-arabinose aminotransferase [K07806; EC 2.6.1.87]
* CYG50_12350: heavy metal sensor histidine kinase [K07644; EC 2.7.13.3]
* CYG50_12345: response regulator [K07665]
* CYG50_12340: efflux transporter outer membrane subunit [K07796]
* CYG50_12335: cation transporter [K07810]
* CYG50_12330: efflux RND transporter periplasmic adaptor subunit [K07798]
* CYG50_12325: CusA/CzcA family heavy metal efflux RND transporter [K07787]
* qseC (CYG50_18040): two-component system sensor histidine kinase QseC [K07645; EC 2.7.13.3]
* CYG50_18035: response regulator [K07666]
* flhD (CYG50_08840): flagellar transcriptional regulator FlhD [K02403]
* CYG50_12585: transcriptional regulator [K02403]
* CYG50_01395: regulator [K02402]
* flhC (CYG50_08835): flagellar transcriptional regulator FlhC [K02402]
* CYG50_12590: transcriptional regulator [K02402]
* CYG50_08475: FliC/FljB family flagellin [K02406]
* CYG50_08460: RNA polymerase sigma factor FliA [K02405]
* motA (CYG50_08830): flagellar motor stator protein MotA [K02556]
* kdbD (CYG50_10380): two-component system sensor histidine kinase KdbD [K07646; EC 2.7.13.3]
* kdpE (CYG50_10385): two-component system response regulator KdpE [K07667]
* kdpA (CYG50_10365): potassium-transporting ATPase subunit KdpA [K01546]
* kdpB (CYG50_10370): potassium-transporting ATPase subunit KdpB [K01547; EC 7.2.2.6]
* kdpC (CYG50_10375): potassium-transporting ATPase subunit KdpC [K01548]
* kdpF (CYG50_10360): K(+)-transporting ATPase subunit F [K01545]
* torS (CYG50_22060): TMAO reductase system sensor histidine kinase/response regulator TorS [K07647; EC 2.7.13.3]
* torR (CYG50_22050): two-component system response regulator TorR [K07772]
* torC (CYG50_22045): pentaheme c-type cytochrome TorC [K03532]
* torA (CYG50_22040): trimethylamine-N-oxide reductase TorA [K07811; EC 1.7.2.3]
* torD (CYG50_22035): molecular chaperone TorD [K03533]
* arcB (CYG50_19955): aerobic respiration two-component sensor histidine kinase ArcB [K07648; EC 2.7.13.3]
* arcA (CYG50_12395): two-component system response regulator ArcA [K07773]
* CYG50_02540: histidine kinase [K07649; EC 2.7.13.3]
* tctD (CYG50_02535): transcriptional regulator TctD [K07774]
* CYG50_02520: tripartite tricarboxylate transporter permease [K07793]
* CYG50_02525: tripartite tricarboxylate transporter TctB family protein [K07794]
* CYG50_02530: tripartite tricarboxylate transporter substrate binding protein [K07795]
* dnaA (CYG50_16190): chromosomal replication initiator protein DnaA [K02313]
* dpiB (CYG50_08305): sensor histidine kinase DpiB [K07700; EC 2.7.13.3]
* dpiA (CYG50_08300): two-component response regulator DpiA [K07702]
* citC (CYG50_08310): [citrate (pro-3S)-lyase] ligase [K01910; EC 6.2.1.22]
* citD (CYG50_08315): citrate lyase acyl carrier protein [K01646]
* citE (CYG50_08320): citrate (pro-3S)-lyase subunit beta [K01644; EC 4.1.3.34]
* citF (CYG50_08325): citrate lyase subunit alpha [K01643; EC 2.8.3.10]
* citX (CYG50_08330): citrate lyase holo-[acyl-carrier protein] synthase [K05964; EC 2.7.7.61]
* citG (CYG50_08335): triphosphoribosyl-dephospho-CoA synthase CitG [K05966; EC 2.4.2.52]
* CYG50_02825: anaerobic C4-dicarboxylate transporter [K07792]
* CYG50_09920: NAD-dependent malic enzyme [K00027; EC 1.1.1.38]
* CYG50_18255: sensor histidine kinase [K27882; EC 2.7.13.3]
* yehT (CYG50_18250): two-component system response regulator BtsR [K27883]
* CYG50_21260: carbon starvation protein A [K23676]
* narX (CYG50_13100): nitrate/nitrite two-component system sensor histidine kinase NarX [K07673; EC 2.7.13.3]
* narX (CYG50_18825): nitrate/nitrite two-component system sensor histidine kinase NarX [K07673; EC 2.7.13.3]
* narL (CYG50_13105): two-component system response regulator NarL [K07684]
* narL (CYG50_18820): two-component system response regulator NarL [K07684]
* CYG50_04025: response regulator [K07685]
* CYG50_18835: nitrate reductase subunit alpha [K00370; EC 1.7.5.1, 1.7.99.-]
* narH (CYG50_18840): nitrate reductase subunit beta [K00371; EC 1.7.5.1, 1.7.99.-]
* narI (CYG50_18850): respiratory nitrate reductase subunit gamma [K00374; EC 1.7.5.1, 1.7.99.-]
* narJ (CYG50_18845): nitrate reductase molybdenum cofactor assembly chaperone [K00373]
* fdnG (CYG50_09120): formate dehydrogenase-N subunit alpha [K08348; EC 1.17.5.3]
* fdxH (CYG50_09115): formate dehydrogenase subunit beta [K08349]
* frdA (CYG50_19475): fumarate reductase (quinol) flavoprotein subunit [K00244; EC 1.3.5.1]
* CYG50_19470: succinate dehydrogenase/fumarate reductase iron-sulfur subunit [K00245; EC 1.3.5.1]
* frdC (CYG50_19465): fumarate reductase subunit FrdC [K00246]
* frdD (CYG50_19460): fumarate reductase subunit FrdD [K00247]
* CYG50_01565: MFS transporter [K07783]
* CYG50_01930: MFS transporter [K07783]
* CYG50_01935: MASE1 sensor histidine kinase [K20263; EC 2.7.13.3]
* CYG50_01940: response regulator transcription factor [K20264]
* rcsF (CYG50_20900): Rcs stress response system protein RcsF [K06080]
* rcsC (CYG50_02860): two-component system sensor histidine kinase RcsC [K07677; EC 2.7.13.3]
* rcsD (CYG50_02870): phosphotransferase RcsD [K07676; EC 2.7.13.3]
* rcsB (CYG50_02865): transcriptional regulator RcsB [K07687]
* CYG50_08240: response regulator [K07689]
* csrA (CYG50_03435): carbon storage regulator CsrA [K03563]
* csrA (CYG50_06755): carbon storage regulator CsrA [K03563]
* csrA (CYG50_10880): carbon storage regulator CsrA [K03563]
* CYG50_21900: response regulator [K07679; EC 2.7.13.3]
* CYG50_21905: transporter substrate-binding domain-containing protein [K07679; EC 2.7.13.3]
* CYG50_21910: response regulator [K07690]
* CYG50_14845: beta-lactamase [K01467; EC 3.5.2.6]
* CYG50_06350: molecular chaperone [K07346]
* CYG50_14755: molecular chaperone [K07346]
* CYG50_14795: molecular chaperone [K07346]
* CYG50_21925: fimbria/pilus periplasmic chaperone [K07346]
* CYG50_06345: fimbrial biogenesis outer membrane usher protein [K07347]
* CYG50_13640: fimbrial biogenesis outer membrane usher protein [K07347]
* CYG50_14760: fimbrial biogenesis outer membrane usher protein [K07347]
* CYG50_14800: fimbrial biogenesis outer membrane usher protein [K07347]
* glnD (CYG50_20745): bifunctional uridylyltransferase/uridylyl-removing protein GlnD [K00990; EC 2.7.7.59]
* glnB (CYG50_01965): nitrogen regulatory protein P-II [K04751]
* CYG50_14740: nitrogen regulation protein NR(II) [K07708; EC 2.7.13.3]
* CYG50_14745: nitrogen regulation protein NR(I) [K07712]
* CYG50_14735: glutamate--ammonia ligase [K01915; EC 6.3.1.2]
* CYG50_18800: thiolase family protein [K00626; EC 2.3.1.9]
* CYG50_10465: dicarboxylate/amino acid:cation symporter [K11103]
* rpoN (CYG50_19845): RNA polymerase factor sigma-54 [K03092]
* CYG50_01945: HAMP domain-containing histidine kinase [K07711; EC 2.7.13.3]
* glrR (CYG50_01955): two-component system response regulator GlrR [K07715]
* hybO (CYG50_20165): hydrogenase 2 small subunit [K06282; EC 1.12.99.6]
* hybC (CYG50_20180): hydrogenase 2 large subunit [K06281; EC 1.12.99.6]
* CYG50_08800: chemotaxis protein-glutamate O-methyltransferase [K00575; EC 2.1.1.80]
* CYG50_00780: methyl-accepting chemotaxis protein [K03406]
* CYG50_19700: methyl-accepting chemotaxis protein [K03406]
* CYG50_03725: chemotaxis protein [K05874]
* CYG50_08810: HAMP domain-containing protein [K05874]
* CYG50_10795: HAMP domain-containing protein [K05875]
* CYG50_08805: HAMP domain-containing protein [K05877]
* CYG50_20380: PAS domain-containing protein [K03776]
* cheW (CYG50_08815): chemotaxis protein CheW [K03408]
* cheA (CYG50_08820): chemotaxis protein CheA [K03407; EC 2.7.13.3]
* cheY (CYG50_08790): chemotaxis protein CheY [K03413]
* CYG50_08795: chemotaxis response regulator protein-glutamate methylesterase [K03412; EC 3.1.1.61, 3.5.1.44]
* CYG50_02020: DctP family TRAP transporter solute-binding subunit [K11688]
* CYG50_02015: TRAP transporter small permease [K11689]
* CYG50_02010: TRAP transporter large permease [K11690]
* CYG50_09025: PhnD/SsuA/transferrin family substrate-binding protein [K13040; EC 2.7.13.3]
* CYG50_18745: sensor histidine kinase [K13040; EC 2.7.13.3]
* CYG50_09030: response regulator transcription factor [K13041]
* CYG50_18750: response regulator transcription factor [K13041]
* ttrA (CYG50_09010): tetrathionate reductase subunit TtrA [K08357]
* ttrB (CYG50_09020): tetrathionate reductase subunit TtrB [K08358]
* ttrC (CYG50_09015): tetrathionate reductase subunit TtrC [K08359]
* CYG50_10555: amino acid ABC transporter ATP-binding protein [K10004; EC 7.4.2.1]
* gltK (CYG50_10550): glutamate/aspartate ABC transporter permease GltK [K10002]
* CYG50_10545: amino acid ABC transporter permease [K10003]
* CYG50_10540: amino acid ABC transporter substrate-binding protein [K10001]
* crp (CYG50_14455): cAMP-activated global transcriptional regulator CRP [K10914]
* CYG50_19110: Crp/Fnr family transcriptional regulator [K10914]
* glsB (CYG50_11110): glutaminase B [K01425; EC 3.5.1.2]
* CYG50_07080: cytochrome ubiquinol oxidase subunit I [K00425; EC 7.1.1.7]
* cydA (CYG50_10290): cytochrome ubiquinol oxidase subunit I [K00425; EC 7.1.1.7]
* cydB (CYG50_07085): cytochrome d ubiquinol oxidase subunit II [K00426; EC 7.1.1.7]
* cydB (CYG50_10285): cytochrome d ubiquinol oxidase subunit II [K00426; EC 7.1.1.7]
* cydX (CYG50_10280): cytochrome bd-I oxidase subunit CydX [K00424; EC 7.1.1.7]
* CYG50_09450: type I secretion system permease/ATPase [K12530]
* CYG50_09455: HlyD family type I secretion periplasmic adaptor subunit [K12532]
* CYG50_09460: type I secretion system permease/ATPase [K12531]
* tolC (CYG50_20455): outer membrane channel protein TolC [K12340]
* CYG50_16610: polysaccharide export protein [K01991]
* CYG50_16605: protein tyrosine phosphatase [K25307; EC 3.1.3.48]
* CYG50_16600: polysaccharide biosynthesis tyrosine autokinase [K16692; EC 2.7.10.3]
* CYG50_17645: UDP-N-acetylglucosamine 2-epimerase (non-hydrolyzing) [K01791; EC 5.1.3.14]
* wecC (CYG50_17650): UDP-N-acetyl-D-mannosamine dehydrogenase [K02472; EC 1.1.1.336]
* CYG50_10090: DUF4880 domain-containing protein [K07165]
* CYG50_12475: DUF4880 domain-containing protein [K07165]
* flgM (CYG50_08740): anti-sigma-28 factor FlgM [K02398]
